Pyridoxal 5'-phosphate biosynthesis in Methanobrevibacter olleyae

Class: Cofactor biosynthesis. Proteins placed by automatic annotation (unreviewed entries).

Member: pyridoxal 5'-phosphate synthase (glutamine hydrolyzing) (EC 4.3.3.6). Genes: pdxS (YLM1_0812, A0A126R086)
  aldehydo-D-ribose 5-phosphate + D-glyceraldehyde 3-phosphate + L-glutamine = pyridoxal 5'-phosphate + L-glutamate + phosphate + 3 H2O + H(+) [RHEA:31507]
Member: pyridoxal 5'-phosphate synthase (glutamine hydrolyzing) (EC 4.3.3.6); glutaminase (EC 3.5.1.2). Genes: pdxT (YLM1_0580, A0A126QZB4)
  aldehydo-D-ribose 5-phosphate + D-glyceraldehyde 3-phosphate + L-glutamine = pyridoxal 5'-phosphate + L-glutamate + phosphate + 3 H2O + H(+) [RHEA:31507]
  L-glutamine + H2O = L-glutamate + NH4(+) [RHEA:15889]
